Glycerolipid metabolism - Anopheles nili
KEGG pathway anil00561
Organism: Anopheles nili (Eukaryotes > Animals > Insects > Diptera)
Projected from a reference pathway through KEGG orthologs, so not all of it need apply to this organism.
Only part of this genome's gene assignments is listed here.
Class: Metabolism > Lipid metabolism

Acylglycerol degradation (module M00098, complete in this genome)
Step 1: Triacylglycerol => 1,2-Diacyl-sn-glycerol. Triacylglycerol + H2O <=> 1,2-Diacyl-sn-glycerol + Fatty acid (R02250, EC 3.1.1.3). Catalysed by pancreatic triacylglycerol lipase: 128727311.
Step 2: 1,2-Diacyl-sn-glycerol => 1-Acylglycerol. 1,2-Diacyl-sn-glycerol + H2O <=> 1-Acylglycerol + Fatty acid (R02687, EC 3.1.1.3). Catalysed by pancreatic triacylglycerol lipase: 128727311.
Step 3: 1-Acylglycerol => Glycerol. 1-Acylglycerol + H2O <=> Glycerol + Fatty acid (R01351, EC 3.1.1.23). Catalysed by abhydrolase domain-containing protein 16A: 128723398.

Triacylglycerol biosynthesis (module M00089, partly present)
Step 1: sn-Glycerol 3-phosphate => 1-Acyl-sn-glycerol 3-phosphate. sn-Glycerol 3-phosphate + Acyl-CoA <=> 1-Acyl-sn-glycerol 3-phosphate + CoA (R00851, EC 2.3.1.15). Catalysed by glycerol-3-phosphate O-acyltransferase 1/2: mino (128721576).
Step 2: 1-Acyl-sn-glycerol 3-phosphate => Phosphatidate. Phosphatidate + CoA <=> 1-Acyl-sn-glycerol 3-phosphate + Acyl-CoA (R02241, EC 2.3.1.51). Catalysed by lysophosphatidic acid acyltransferase / lysophosphatidylinositol acyltransferase: 128726773.
Step 3: Phosphatidate => 1,2-Diacyl-sn-glycerol. Reaction R02239.
Step 4: 1,2-Diacyl-sn-glycerol => Triacylglycerol. Triacylglycerol + CoA <=> 1,2-Diacyl-sn-glycerol + Acyl-CoA (R02251, EC 2.3.1.20). Catalysed by diacylglycerol O-acyltransferase 1: mdy (128723254).

Further reactions
- Glycerol => sn-Glycerol 3-phosphate. ATP + Glycerol <=> ADP + sn-Glycerol 3-phosphate (R00847, EC 2.7.1.30). Catalysed by glycerol kinase: 128720000, Gk1 (128727301).
- 1-Acylglycerol => 1-Acyl-sn-glycerol 3-phosphate. ATP + 1-Acylglycerol <=> ADP + 1-Acyl-sn-glycerol 3-phosphate (R02757, EC 2.7.1.94). Catalysed by acylglycerol kinase: Mulk (128725175).
- 1-Acylglycerol => 1,2-Diacyl-sn-glycerol. Acyl-CoA + 1-Acylglycerol <=> CoA + 1,2-Diacyl-sn-glycerol (R03755, EC 2.3.1.22). Catalysed by 2-acylglycerol O-acyltransferase 2: 128722469.
- 1-Acylglycerol => 1,2-Diacyl-sn-glycerol. 2,3-Dehydroacyl-CoA + 1-Acylglycerol <=> CoA + 1,2-Diacyl-sn-glycerol (R03756, EC 2.3.1.22). Catalysed by 2-acylglycerol O-acyltransferase 2: 128722469.
- Glycerol <=> D-Glyceraldehyde. Glycerol + NAD+ <=> D-Glyceraldehyde + NADH + H+ (R01036, EC 1.1.1.21). Catalysed by aldehyde reductase: 128720870, 128731611.
- D-Glyceraldehyde <=> D-Glycerate. D-Glyceraldehyde + NAD+ + H2O <=> D-Glycerate + NADH + H+ (R01752, EC 1.2.1.3). Catalysed by aldehyde dehydrogenase (NAD+): Aldh (128720977); aldehyde dehydrogenase family 7 member A1: Aldh7A1 (128729241).
- Glycerol <=> D-Glyceraldehyde. Glycerol + NADP+ <=> D-Glyceraldehyde + NADPH + H+ (R01041, EC 1.1.1.21). Catalysed by aldehyde reductase: 128720870, 128731611.

Modules complete in this genome
- Acylglycerol degradation (M00098)
